Organism: Serinicoccus chungangensis. Proteins placed by automatic annotation (unreviewed entries).

Sub-pathway: FMN from riboflavin (ATP route)
Step 1 of 1: riboflavin kinase (EC 2.7.1.26); FAD synthase (EC 2.7.7.2). Genes: AVL62_09445 (A0A0W8I1T9)
  riboflavin + ATP = FMN + ADP + H(+) [RHEA:14357]
  FMN + ATP + H(+) = FAD + diphosphate [RHEA:17237]

Pathway: FMN biosynthesis (cofactor biosynthesis) in Serinicoccus chungangensis.
